3-deoxy-D-manno-octulosonate biosynthesis in Prolixibacter bellariivorans

Class: Carbohydrate biosynthesis. Proteins placed by automatic annotation (unreviewed entries).

Sub-pathway: 3-deoxy-D-manno-octulosonate from D-ribulose 5-phosphate
Step 2 of 3: 3-deoxy-8-phosphooctulonate synthase (EC 2.5.1.55). Genes: kdsA (PbJCM13498_23940, A0A5M4B0W2), PbJCM13498_26460 (A0A5M4B1W0)
  D-arabinose 5-phosphate + phosphoenolpyruvate + H2O = 3-deoxy-alpha-D-manno-2-octulosonate-8-phosphate + phosphate [RHEA:14053]
